Organism: Zalophus californianus. Proteins placed by automatic annotation (unreviewed entries).

Sub-pathway: serotonin from L-tryptophan
Step 1 of 2: tryptophan 5-monooxygenase (EC 1.14.16.4). Genes: TPH1 (A0A6J2C087), TPH2 (A0A6J2D366), LOC113933908 (A0A6P9F312)
  (6R)-L-erythro-5,6,7,8-tetrahydrobiopterin + L-tryptophan + O2 = 5-hydroxy-L-tryptophan + (4aS,6R)-4a-hydroxy-L-erythro-5,6,7,8-tetrahydrobiopterin [RHEA:16709]

Pathway: serotonin biosynthesis (aromatic compound metabolism) in Zalophus californianus.
